Peptidoglycan biosynthesis in Buchnera aphidicola (Brachycaudus cardui)

Class: Cell wall biogenesis. Proteins placed by automatic annotation (unreviewed entries).

Member: D-alanine--D-alanine ligase (EC 6.3.2.4). Genes: ddl (D9V67_01095, A0A4D6XS22)
  2 D-alanine + ATP = D-alanyl-D-alanine + ADP + phosphate + H(+) [RHEA:11224]
Member: UDP-N-acetylmuramate dehydrogenase (EC 1.3.1.98). Genes: murB (D9V67_00230, A0A4D6XT60)
  UDP-N-acetyl-alpha-D-muramate + NADP(+) = UDP-N-acetyl-3-O-(1-carboxyvinyl)-alpha-D-glucosamine + NADPH + H(+) [RHEA:12248]
Member: glutamate racemase (EC 5.1.1.3). Genes: murI (D9V67_02850, A0A4D6Y8Q8)
  L-glutamate = D-glutamate [RHEA:12813]
Member: UDP-N-acetylmuramoyl-L-alanine--D-glutamate ligase (EC 6.3.2.9). Genes: murD (D9V67_01115, A0A4D6XTF9)
  UDP-N-acetyl-alpha-D-muramoyl-L-alanine + D-glutamate + ATP = UDP-N-acetyl-alpha-D-muramoyl-L-alanyl-D-glutamate + ADP + phosphate + H(+) [RHEA:16429]
Member: UDP-N-acetylglucosamine 1-carboxyvinyltransferase (EC 2.5.1.7). Genes: murA (D9V67_01970, A0A4D6Y352)
  phosphoenolpyruvate + UDP-N-acetyl-alpha-D-glucosamine = UDP-N-acetyl-3-O-(1-carboxyvinyl)-alpha-D-glucosamine + phosphate [RHEA:18681]
Member: UDP-N-acetylmuramate--L-alanine ligase (EC 6.3.2.8). Genes: murC (D9V67_01100, A0A4D6XUB2)
  UDP-N-acetyl-alpha-D-muramate + L-alanine + ATP = UDP-N-acetyl-alpha-D-muramoyl-L-alanine + ADP + phosphate + H(+) [RHEA:23372]
Member: UDP-N-acetylmuramoyl-L-alanyl-D-glutamate--2,6-diaminopimelate ligase (EC 6.3.2.13). Genes: murE (D9V67_01130, A0A4D6Y1A7)
  UDP-N-acetyl-alpha-D-muramoyl-L-alanyl-D-glutamate + meso-2,6-diaminopimelate + ATP = UDP-N-acetyl-alpha-D-muramoyl-L-alanyl-gamma-D-glutamyl-meso-2,6-diaminopimelate + ADP + phosphate + H(+) [RHEA:23676]
Member: peptidoglycan glycosyltransferase (EC 2.4.99.28). Genes: mrcB (D9V67_01025, A0A4D6XX60), ftsW (D9V67_01110, A0A4D6Y7W9)
  [GlcNAc-(1->4)-Mur2Ac(oyl-L-Ala-gamma-D-Glu-L-Lys-D-Ala-D-Ala)](n)-di-trans,octa-cis-undecaprenyl diphosphate + beta-D-GlcNAc-(1->4)-Mur2Ac(oyl-L-Ala-gamma-D-Glu-L-Lys-D-Ala-D-Ala)-di-trans,octa-cis-undecaprenyl diphosphate = [GlcNAc-(1->4)-Mur2Ac(oyl-L-Ala-gamma-D-Glu-L-Lys-D-Ala-D-Ala)](n+1)-di-trans,octa-cis-undecaprenyl diphosphate + di-trans,octa-cis-undecaprenyl diphosphate + H(+) [RHEA:23708]
Member: phospho-N-acetylmuramoyl-pentapeptide-transferase (EC 2.7.8.13). Genes: mraY (D9V67_01120, A0A4D6XWY3)
  UDP-N-acetyl-alpha-D-muramoyl-L-alanyl-gamma-D-glutamyl-meso-2,6-diaminopimeloyl-D-alanyl-D-alanine + di-trans,octa-cis-undecaprenyl phosphate = di-trans,octa-cis-undecaprenyl diphospho-N-acetyl-alpha-D-muramoyl-L-alanyl-D-glutamyl-meso-2,6-diaminopimeloyl-D-alanyl-D-alanine + UMP [RHEA:28386]
Member: undecaprenyldiphospho-muramoylpentapeptide beta-N-acetylglucosaminyltransferase (EC 2.4.1.227). Genes: murG (D9V67_01105, A0A4D6Y197)
  di-trans,octa-cis-undecaprenyl diphospho-N-acetyl-alpha-D-muramoyl-L-alanyl-D-glutamyl-meso-2,6-diaminopimeloyl-D-alanyl-D-alanine + UDP-N-acetyl-alpha-D-glucosamine = di-trans,octa-cis-undecaprenyl diphospho-[N-acetyl-alpha-D-glucosaminyl-(1->4)]-N-acetyl-alpha-D-muramoyl-L-alanyl-D-glutamyl-meso-2,6-diaminopimeloyl-D-alanyl-D-alanine + UDP + H(+) [RHEA:31227]
Other members. Genes: ftsI (D9V67_01135, A0A4D6XX71), murJ (D9V67_01705, A0A4D6XXC4)
